# Methane metabolism - Streptomyces violaceus
KEGG pathway sjn00680
Organism: Streptomyces violaceus (Prokaryotes > Bacteria > Actinomycetota > Streptomyces)
Derived from the reference map by orthology, which does not show that the pathway is active here.
Class: Metabolism > Energy metabolism

Methane is metabolized principally by methanotrophs and methanogens in the global carbon cycle. Methanotrophs consume methane as the only source of carbon, while methanogens produce methane as a metabolic byproduct. Methylotrophs, which are microorganisms that can obtain energy for growth by oxidizing one-carbon compounds, such as methanol and methane, are situated between methanotrophs and methanogens. Methanogens can obtain energy for growth by converting a limited number of substrates to methane under anaerobic conditions. Three types of methanogenic pathways are known: CO2 to methane, methanol to methane, and acetate to methane. Methanogens use 2-mercaptoethanesulfonate (CoM; coenzyme M) as the terminal methyl carrier in methanogenesis and have four enzymes for CoM biosynthesis. Coenzyme B-Coenzyme M heterodisulfide reductase (Hdr), requiring for the final reaction steps of methanogenic pathway, is divided into two types: cytoplasmic HdrABC in most methanogens and membrane-bound HdrED in Methanosarcina species. In methanotrophs and methyltrophs methane is oxidized to form formaldehyde, which is at the diverging point for further oxidation to CO2 for energy source and assimilation for biosynthesis. There are three pathways that convert formaldehyde to C2 or C3 compounds: serine pathway, ribulose monophosphate pathway, and xylulose monophosphate pathway. The first two pathways are found in prokaryotes and the third is found in yeast. As a special case of methylotrophs, various amines can be used as carbon sources in trimethylamine metabolism.

Serine biosynthesis, glycerate-3P => serine (module M00020, complete in this genome):
1. 3-Phospho-D-glycerate => 3-Phosphonooxypyruvate. 3-Phospho-D-glycerate + NAD+ <=> 3-Phosphonooxypyruvate + NADH + H+ (R01513, EC 1.1.1.95). Catalysed by D-3-phosphoglycerate dehydrogenase / 2-oxoglutarate reductase: RI060_01605, serA (RI060_11980), RI060_27715.
2. 3-Phosphonooxypyruvate => O-Phospho-L-serine. O-Phospho-L-serine + 2-Oxoglutarate <=> 3-Phosphonooxypyruvate + L-Glutamate (R04173, EC 2.6.1.52). Catalysed by phosphoserine aminotransferase: serC (RI060_23805).
3. O-Phospho-L-serine => L-Serine. O-Phospho-L-serine + H2O <=> L-Serine + Orthophosphate (R00582, EC 3.1.3.3). Catalysed by phosphoserine phosphatase: serB (RI060_33305).

F420 biosynthesis, archaea (module M00378, partly present):
1. 5-Amino-6-(1-D-ribitylamino)uracil => 5-Amino-5-(4-hydroxybenzyl)-6-(D-ribitylimino)-5,6-dihydrouracil. 5-Amino-6-(1-D-ribitylamino)uracil + L-Tyrosine + S-Adenosyl-L-methionine <=> 5-Amino-5-(4-hydroxybenzyl)-6-(D-ribitylimino)-5,6-dihydrouracil + Iminoglycine + L-Methionine + 5'-Deoxyadenosine (R12161, EC 2.5.1.147). Catalysed by FO synthase: RI060_24320.
2. 5-Amino-5-(4-hydroxybenzyl)-6-(D-ribitylimino)-5,6-dihydrouracil => 7,8-Didemethyl-8-hydroxy-5-deazariboflavin. 5-Amino-5-(4-hydroxybenzyl)-6-(D-ribitylimino)-5,6-dihydrouracil + S-Adenosyl-L-methionine <=> 7,8-Didemethyl-8-hydroxy-5-deazariboflavin + Ammonia + L-Methionine + 5'-Deoxyadenosine (R12162, EC 4.3.1.32). Catalysed by FO synthase: RI060_24320.
3. New starting compound: (2S)-2-Phospholactate => (2S)-Lactyl-2-diphospho-5'-guanosine. (2S)-2-Phospholactate + GTP <=> (2S)-Lactyl-2-diphospho-5'-guanosine + Diphosphate (R09397, EC 2.7.7.68). Catalysed by 2-phospho-L-lactate/phosphoenolpyruvate guanylyltransferase: cofC (RI060_11715).
4. (2S)-Lactyl-2-diphospho-5'-guanosine + 7,8-Didemethyl-8-hydroxy-5-deazariboflavin => Coenzyme F420-0. 7,8-Didemethyl-8-hydroxy-5-deazariboflavin + (2S)-Lactyl-2-diphospho-5'-guanosine <=> Coenzyme F420-0 + GMP (R09398, EC 2.7.8.28). Catalysed by LPPG:FO 2-phospho-L-lactate transferase: cofD (RI060_25610).
5. Coenzyme F420-0 => Coenzyme F420-1. Coenzyme F420-0 + GTP + L-Glutamate <=> Coenzyme F420-1 + GDP + Orthophosphate (R09399, EC 6.3.2.31). Catalysed by dehydro coenzyme F420 reductase / coenzyme F420-0:L-glutamate ligase / coenzyme F420-1:gamma-L-glutamate ligase: RI060_25605.
6. Coenzyme F420-1 => Coenzyme F420. Coenzyme F420-1 + GTP + L-Glutamate <=> Coenzyme F420 + GDP + Orthophosphate (R09400, EC 6.3.2.34). Catalysed by dehydro coenzyme F420 reductase / coenzyme F420-0:L-glutamate ligase / coenzyme F420-1:gamma-L-glutamate ligase: RI060_25605.

Formaldehyde assimilation, ribulose monophosphate pathway (module M00345, partly present):
1. D-Ribulose 5-phosphate + Formaldehyde => D-arabino-Hex-3-ulose 6-phosphate. Reaction R05338. No gene is listed for this step.
2. D-arabino-Hex-3-ulose 6-phosphate => D-Fructose 6-phosphate. Reaction R05339. No gene is listed for this step.
3. D-Fructose 6-phosphate => D-Fructose 1,6-bisphosphate. ATP + D-Fructose 6-phosphate <=> ADP + D-Fructose 1,6-bisphosphate (R00756, EC 2.7.1.11). Catalysed by ATP-dependent phosphofructokinase / diphosphate-dependent phosphofructokinase: RI060_12535, RI060_31355, RI060_36625.
4. D-Fructose 1,6-bisphosphate <=> D-Glyceraldehyde 3-phosphate. D-Fructose 1,6-bisphosphate <=> Glycerone phosphate + D-Glyceraldehyde 3-phosphate (R01068, EC 4.1.2.13). Catalysed by fructose-bisphosphate aldolase, class II: fbaA (RI060_19155), RI060_38740.

Further reactions:
  Glycine => L-Serine. 5,10-Methylenetetrahydrofolate + Glycine + H2O <=> Tetrahydrofolate + L-Serine (R00945, EC 2.1.2.1). Catalysed by glycine hydroxymethyltransferase: glyA (RI060_12220), glyA (RI060_12845), RI060_15500, glyA (RI060_39040).
  2-Phospho-D-glycerate <=> Phosphoenolpyruvate. 2-Phospho-D-glycerate <=> Phosphoenolpyruvate + H2O (R00658, EC 4.2.1.11). Catalysed by enolase 1/2/3: eno (RI060_01630), eno (RI060_25270).
  Phosphoenolpyruvate => Oxaloacetate. Orthophosphate + Oxaloacetate <=> H2O + Phosphoenolpyruvate + CO2 (R00345, EC 4.1.1.31). Catalysed by phosphoenolpyruvate carboxylase: ppc (RI060_25085).
  Oxaloacetate => (S)-Malate. (S)-Malate + NAD+ <=> Oxaloacetate + NADH + H+ (R00342, EC 1.1.1.37). Catalysed by malate dehydrogenase: RI060_15600.
  Acetate <=> Acetyl phosphate. ATP + Acetate <=> ADP + Acetyl phosphate (R00315, EC 2.7.2.1). Catalysed by acetate kinase: RI060_12545.
  Acetyl phosphate <=> Acetyl-CoA. Acetyl-CoA + Orthophosphate <=> CoA + Acetyl phosphate (R00230, EC 2.3.1.8). Catalysed by phosphate acetyltransferase: pta (RI060_12540).
  Acetate <=> Acetyl-CoA. ATP + Acetate + CoA <=> AMP + Diphosphate + Acetyl-CoA (R00235, EC 6.2.1.1). Catalysed by acetyl-CoA synthetase: RI060_08095, acs (RI060_18780).
  (2R)-O-Phospho-3-sulfolactate => (2R)-3-Sulfolactate. (2R)-O-Phospho-3-sulfolactate + H2O <=> (2R)-3-Sulfolactate + Orthophosphate (R05789, EC 3.1.3.71). Catalysed by 2-phosphosulfolactate phosphatase: RI060_01455.
  (2R)-3-Sulfolactate => 3-Sulfopyruvate. (2R)-3-Sulfolactate + NAD+ <=> 3-Sulfopyruvate + NADH + H+ (R07136, EC 1.1.1.37). Catalysed by malate dehydrogenase: RI060_15600.
  D-Fructose 1,6-bisphosphate => D-Fructose 6-phosphate. D-Fructose 1,6-bisphosphate + H2O <=> D-Fructose 6-phosphate + Orthophosphate (R00762, EC 3.1.3.11). Catalysed by fructose-1,6-bisphosphatase II: glpX (RI060_14400).
  L-Serine => 5,10-Methylenetetrahydromethanopterin. L-Serine + 5,6,7,8-Tetrahydromethanopterin <=> 5,10-Methylenetetrahydromethanopterin + Glycine + H2O (R09099, EC 2.1.2.1). Catalysed by glycine hydroxymethyltransferase: glyA, RI060_15500.
  2-Phospho-D-glycerate <=> 3-Phospho-D-glycerate (R01518, EC 5.4.2.11). Catalysed by 2,3-bisphosphoglycerate-dependent phosphoglycerate mutase: RI060_23255.
  Phosphoenolpyruvate => Enolpyruvoyl-2-diphospho-5'-guanosine. Phosphoenolpyruvate + GTP <=> Enolpyruvoyl-2-diphospho-5'-guanosine + Diphosphate (R12646, EC 2.7.7.105). Catalysed by 2-phospho-L-lactate/phosphoenolpyruvate guanylyltransferase: cofC.
  Enolpyruvoyl-2-diphospho-5'-guanosine + 7,8-Didemethyl-8-hydroxy-5-deazariboflavin => Dehydro coenzyme F420-0. Enolpyruvoyl-2-diphospho-5'-guanosine + 7,8-Didemethyl-8-hydroxy-5-deazariboflavin <=> GMP + Dehydro coenzyme F420-0 (R12648, EC 2.7.8.28). Catalysed by LPPG:FO 2-phospho-L-lactate transferase: cofD.
  Dehydro coenzyme F420-0 => Coenzyme F420-0. Coenzyme F420-0 + FMN <=> Dehydro coenzyme F420-0 + Reduced FMN (R12720, EC 1.3.8.17). Catalysed by dehydro coenzyme F420 reductase / coenzyme F420-0:L-glutamate ligase / coenzyme F420-1:gamma-L-glutamate ligase: RI060_25605.
  Formate => CO2. Formate + NAD+ <=> H+ + CO2 + NADH (R00519, EC 1.17.1.9). Catalysed by formate dehydrogenase: RI060_42680; formate dehydrogenase subunit gamma: RI060_34020.
  Formaldehyde => Formate. Formaldehyde + NAD+ + H2O <=> Formate + NADH + H+ (R00604, EC 1.2.1.46). Catalysed by glutathione-independent formaldehyde dehydrogenase: RI060_42690.
  S-(Hydroxymethyl)glutathione => S-Formylglutathione. S-(Hydroxymethyl)glutathione + NAD+ <=> S-Formylglutathione + NADH + H+ (R06983, EC 1.1.1.284). Catalysed by S-(hydroxymethyl)glutathione dehydrogenase / alcohol dehydrogenase: RI060_30145, RI060_33880.

Compounds on the reference map, across all species:
CO2; Pyruvate; Acetyl-CoA; Acetate; Oxaloacetate; Glycine; Glyoxylate; Formate; L-Serine; Formaldehyde; Phosphoenolpyruvate; L-Tyrosine; D-Fructose 6-phosphate; Tetrahydrofolate; Glycerone phosphate; D-Glyceraldehyde 3-phosphate; Methanol; 5,10-Methylenetetrahydrofolate; (S)-Malate; Hydroxypyruvate; Glycerone; 3-Phospho-D-glycerate; D-Ribulose 5-phosphate; Methylamine; Acetyl phosphate; D-Xylulose 5-phosphate; CO; D-Glycerate; 2-Oxoadipate; D-Fructose 1,6-bisphosphate; Tyramine; Dimethylamine; Trimethylamine; Sulfoacetaldehyde; 2-Phospho-D-glycerate; Methanofuran; Coenzyme F420; Formylmethanofuran; O-Phospho-L-serine; S-Formylglutathione; N-Methyl-L-glutamate; Reduced coenzyme F420; Trimethylamine N-oxide; 5,6,7,8-Tetrahydromethanopterin; 5-Formyl-5,6,7,8-tetrahydromethanopterin; Methane; 3-Phosphonooxypyruvate; Coenzyme M; 2-(Methylthio)ethanesulfonate; 5,10-Methenyltetrahydromethanopterin; L-Malyl-CoA; 5,10-Methylenetetrahydromethanopterin; 5-Methyl-5,6,7,8-tetrahydromethanopterin; Coenzyme B; 5-Amino-6-(1-D-ribitylamino)uracil; Coenzyme M 7-mercaptoheptanoylthreonine-phosphate heterodisulfide; 3-Sulfopyruvate; D-arabino-Hex-3-ulose 6-phosphate; (2R)-O-Phospho-3-sulfolactate; (2R)-3-Sulfolactate; S-(Hydroxymethyl)glutathione; (R)-(Homo)2-citrate; 2-Oxopimelate; 2-Oxosuberate; 7-Oxoheptanoic acid; 7-Mercaptoheptanoic acid; 7-Mercaptoheptanoylthreonine; (-)-threo-Iso(homo)2-citrate; (R)-(Homo)3-citrate; (-)-threo-Iso(homo)3-citrate; 5-Methyl-H4SPT; Tetrahydrosarcinapterin; Coenzyme F420-3; Coenzyme F420-1; Coenzyme F420-0; 7,8-Didemethyl-8-hydroxy-5-deazariboflavin; (2S)-Lactyl-2-diphospho-5'-guanosine; (2S)-2-Phospholactate; cis-(Homo)2-aconitate; cis-(Homo)3-aconitate; gamma-Glutamyltyramine; (5-Formylfuran-3-yl)methyl phosphate; [5-(Aminomethyl)furan-3-yl]methyl phosphate; [5-(Aminomethyl)furan-3-yl]methyl diphosphate; (4-{4-[2-(gamma-L-Glutamylamino)ethyl]phenoxymethyl}furan-2-yl)methanamine; 5-Amino-5-(4-hydroxybenzyl)-6-(D-ribitylimino)-5,6-dihydrouracil; Dehydro coenzyme F420-0; Enolpyruvoyl-2-diphospho-5'-guanosine

Modules complete in this genome:
  Serine biosynthesis, glycerate-3P => serine (M00020)

Related pathways:
  Glycolysis / Gluconeogenesis; Pentose phosphate pathway; Glycine, serine and threonine metabolism; Lysine biosynthesis; Glyoxylate and dicarboxylate metabolism; Other carbon fixation pathways; Riboflavin metabolism; Folate biosynthesis; Nitrogen metabolism; Sulfur metabolism
